A KEGG organism pathway
Organism: Sphingomonas cannabina (Prokaryotes > Bacteria > Alphaproteobacteria > Sphingomonas)
The steps and any description are KEGG's general ones. This genome's genes are matched to them by orthology.

Reaction sequence 1
(1) L-Serine => O-Acetyl-L-serine. L-Serine + Acetyl-CoA <=> O-Acetyl-L-serine + CoA (R00586, EC 2.3.1.30). Catalysed by serine O-acetyltransferase: LZK98_06795, LZK98_08375.
(2) O-Acetyl-L-serine + Hydrogen sulfide => L-Cysteine. O-Acetyl-L-serine + Hydrogen sulfide <=> L-Cysteine + Acetate (R00897, EC 2.5.1.47). Catalysed by cysteine synthase: cysK (LZK98_10170), LZK98_15480.

Reaction sequence 2
(1) Sulfate <=> Adenylyl sulfate. ATP + Sulfate <=> Diphosphate + Adenylyl sulfate (R00529, EC 2.7.7.4). Catalysed by bifunctional enzyme CysN/CysC: cysN (LZK98_08590); sulfate adenylyltransferase subunit 2: cysD (LZK98_08585).
(2) Adenylyl sulfate => 3'-Phosphoadenylyl sulfate. ATP + Adenylyl sulfate <=> ADP + 3'-Phosphoadenylyl sulfate (R00509, EC 2.7.1.25). Catalysed by bifunctional enzyme CysN/CysC: cysN.
(3) 3'-Phosphoadenylyl sulfate => Sulfite. Thioredoxin + 3'-Phosphoadenylyl sulfate <=> Thioredoxin disulfide + Sulfite + Adenosine 3',5'-bisphosphate (R02021, EC 1.8.4.8). Catalysed by phosphoadenosine phosphosulfate reductase: LZK98_14195.
(4) Sulfite <=> Hydrogen sulfide. Hydrogen sulfide + 3 NADP+ + 3 H2O <=> Sulfite + 3 NADPH + 3 H+ (R00858, EC 1.8.1.2). Catalysed by sulfite reductase (NADPH) hemoprotein beta-component: LZK98_14185.

Further reactions
- 3-(Methylthio)propanoyl-CoA => 3-(Methylthio)acryloyl-CoA. 3-(Methylthio)propanoyl-CoA + Acceptor <=> 3-(Methylthio)acryloyl-CoA + Reduced acceptor (R11130, EC 1.3.99.41). Catalysed by 3-(methylsulfanyl)propanoyl-CoA dehydrogenase: LZK98_05610, LZK98_10155.
- 3'-Phosphoadenylyl sulfate => Adenylyl sulfate. 3'-Phosphoadenylyl sulfate + H2O <=> Adenylyl sulfate + Orthophosphate (R00508, EC 3.1.3.7). Catalysed by 3'(2'), 5'-bisphosphate nucleotidase: LZK98_08595.
- O-Succinyl-L-homoserine + Hydrogen sulfide => Succinate + L-Homocysteine. O-Succinyl-L-homoserine + Hydrogen sulfide <=> L-Homocysteine + Succinate (R01288, EC 2.5.1.-). Catalysed by O-succinylhomoserine sulfhydrylase: LZK98_16165.
- Thiosulfate => Sulfite. Thiosulfate + Cyanide ion <=> Sulfite + Thiocyanate (R01931, EC 2.8.1.1). Catalysed by thiosulfate/3-mercaptopyruvate sulfurtransferase: sseA (LZK98_20075).
- L-Homoserine => O-Succinyl-L-homoserine. Succinyl-CoA + L-Homoserine <=> CoA + O-Succinyl-L-homoserine (R01777, EC 2.3.1.46). Catalysed by homoserine O-acetyltransferase/O-succinyltransferase: LZK98_00475.
- Alkanesulfonate => Sulfite. Alkanesulfonate + Reduced FMN + Oxygen <=> Aldehyde + FMN + Sulfite + H2O (R07210, EC 1.14.14.5). Catalysed by FMN reductase: LZK98_00205; alkanesulfonate monooxygenase: LZK98_06640.
- Methanesulfonic acid => Sulfite. Methanesulfonic acid + Reduced FMN + Oxygen <=> FMN + Sulfite + H2O + Formaldehyde (R10206, EC 1.14.14.34, 1.14.14.5). Catalysed by FMN reductase: LZK98_00205; alkanesulfonate monooxygenase: LZK98_06640.

Other genes on the map
- LZK98_06610: ABC transporter substrate-binding protein [K15553]
- LZK98_06615: ABC transporter permease [K15554]
- LZK98_06620: ABC transporter permease [K15554]
- LZK98_06625: ABC transporter ATP-binding protein [K15555; EC 7.6.2.14]

The pathway described above: Sulfur metabolism - Sphingomonas cannabina
KEGG pathway scab00920
Class: Metabolism > Energy metabolism

Sulfur is an essential element for life and the metabolism of organic sulfur compounds plays an important role in the global sulfur cycle. Sulfur occurs in various oxidation states ranging from +6 in sulfate to -2 in sulfide (H2S). Sulfate reduction can occur in both an energy consuming assimilatory pathway and an energy producing dissimilatory pathway. The assimilatory pathway, which is found in a wide range of organisms, produces reduced sulfur compounds for the biosynthesis of S-containing amino acids and does not lead to direct excretion of sulfide. In the dissimilatory pathway, which is restricted to obligatory anaerobic bacterial and archaeal lineages, sulfate (or sulfur) is the terminal electron acceptor of the respiratory chain producing large quantities of inorganic sulfide. Both pathways start from the activation of sulfate by reaction with ATP to form adenylyl sulfate (APS). In the assimilatory pathway APS is converted to 3'-phosphoadenylyl sulfate (PAPS) and then reduced to sulfite, and sulfite is further reduced to sulfide by the assimilatory sulfite reductase. In the dissimilatory pathway APS is directly reduced to sulfite, and sulfite is further reduced to sulfide by the dissimilatory sulfite reductase. The capacity for oxidation of sulfur is quite widespread among bacteria and archaea, comprising phototrophs and chemolithoautotrophs. The SOX (sulfur-oxidation) system is a well-known sulfur oxidation pathway and is found in both photosynthetic and non-photosynthetic sulfur-oxidizing bacteria. Green sulfur bacteria and purple sulfur bacteria carry out anoxygenic photosynthesis with reduced sulfur compounds such as sulfide and elemental sulfur, as well as thiosulfate (in some species with the SOX system), as the electron donor for photoautotrophic growth. In some chemolithoautotrophic sulfur oxidizers (such as Thiobacillus denitrificans), it has been suggested that dissimilatory sulfur reduction enzymes operate in the reverse direction, forming a sulfur oxidation pathway from sulfite to APS and then to sulfate.

Modules complete in this genome
- Cysteine biosynthesis, serine => cysteine (M00021)
